Sopen08g024650 targets
Solanum pennellii, PlantRegMap

Method: promoter scan with the factor's binding motif, no further support

Genes with the motif in their promoter (398):
Sopen02g025480, Sopen12g015940, Sopen05g009110, Sopen12g017470, Sopen04g024470, Sopen04g031350, Sopen05g019120, Sopen03g030880, Sopen09g015780, Sopen06g016590, Sopen11g024130, Sopen12g023890, Sopen11g001670, Sopen02g005600, Sopen01g013520, Sopen08g020610, Sopen05g006730, Sopen10g014850, Sopen12g032800, Sopen12g026350, Sopen04g028760, Sopen08g004170, Sopen04g033450, Sopen05g021610, Sopen06g018720,
Sopen02g009740, Sopen11g030720, Sopen08g003350, Sopen09g034570, Sopen04g007620, Sopen10g001330, Sopen01g037740, Sopen12g007460, Sopen01g029720, Sopen01g048750, Sopen05g033470, Sopen01g022220, Sopen10g015540, Sopen01g038170, Sopen11g030210, Sopen01g046250, Sopen05g033810, Sopen07g001930, Sopen12g020240, Sopen11g014170, Sopen01g012930, Sopen04g004880, Sopen03g028400, Sopen10g008410, Sopen06g031730,
Sopen02g003300, Sopen04g012530, Sopen10g023500, Sopen07g010990, Sopen10g015100, Sopen03g034060, Sopen08g004770, Sopen03g010720, Sopen07g022860, Sopen06g002670, Sopen02g025460, Sopen07g010110, Sopen03g012470, Sopen02g019650, Sopen08g020270, Sopen07g015410, Sopen12g023700, Sopen05g007440, Sopen03g039040, Sopen02g034610, Sopen03g001340, Sopen06g015090, Sopen01g043040, Sopen07g028610, Sopen06g029180,
Sopen07g003170, Sopen04g036100, Sopen08g016850, Sopen01g043930, Sopen01g025740, Sopen06g015300, Sopen06g013250, Sopen10g032730, Sopen01g052360, Sopen11g021040, Sopen09g015150, Sopen02g006190, Sopen01g034590, Sopen09g016720, Sopen08g016030, Sopen06g006870, Sopen06g014390, Sopen03g005890, Sopen04g019560, Sopen09g011970, Sopen03g036900, Sopen10g016660, Sopen01g011390, Sopen07g013980, Sopen07g021690,
Sopen11g001130, Sopen12g015950, Sopen12g019180, Sopen12g031060, Sopen01g031250, Sopen02g025800, Sopen01g048760, Sopen12g007370, Sopen02g023950, Sopen09g005390, Sopen10g019580, Sopen10g014150, Sopen06g026180, Sopen02g022130, Sopen04g002020, Sopen03g029370, Sopen08g021110, Sopen03g026190, Sopen05g028780, Sopen02g028090, Sopen11g028340, Sopen08g001500, Sopen09g021280, Sopen01g005010, Sopen03g003650,
Sopen04g011930, Sopen12g023830, Sopen05g013320, Sopen05g027200, Sopen02g005590, Sopen09g033000, Sopen08g020740, Sopen10g012990, Sopen07g028420, Sopen10g001980, Sopen07g003130, Sopen10g020840, Sopen00g003000, Sopen03g018460, Sopen05g015580, Sopen03g016280, Sopen10g027110, Sopen10g004000, Sopen08g025680, Sopen07g018740, Sopen04g019050, Sopen01g017630, Sopen11g017320, Sopen08g031590, Sopen06g024160,
Sopen09g017820, Sopen00g002680, Sopen08g011990, Sopen08g030980, Sopen09g021500, Sopen08g016710, Sopen01g023960, Sopen04g009910, Sopen08g011670, Sopen07g001810, Sopen02g025280, Sopen07g001350, Sopen02g038180, Sopen07g033730, Sopen04g010310, Sopen10g035030, Sopen07g003560, Sopen08g010080, Sopen01g048260, Sopen05g019380, Sopen04g027070, Sopen07g005380, Sopen04g012610, Sopen00g005310, Sopen12g013350,
Sopen02g020850, Sopen11g023580, Sopen01g052940, Sopen10g011330, Sopen10g009590, Sopen09g027240, Sopen09g027780, Sopen03g014440, Sopen01g025310, Sopen02g029770, Sopen04g006710, Sopen07g014700, Sopen04g020430, Sopen06g003240, Sopen10g033960, Sopen05g023420, Sopen02g004210, Sopen04g017330, Sopen12g014680, Sopen07g019130, Sopen07g025460, Sopen04g036500, Sopen08g022780, Sopen04g026820, Sopen03g006550,
Sopen11g008460, Sopen02g035380, Sopen01g019020, Sopen02g001090, Sopen01g031680, Sopen09g021350, Sopen11g027100, Sopen08g021090, Sopen03g017310, Sopen10g001930, Sopen01g009520, Sopen06g008670, Sopen04g028640, Sopen01g030210, Sopen04g002510, Sopen10g031260, Sopen08g009940, Sopen12g020510, Sopen02g002710, Sopen11g016180, Sopen00g010850, Sopen01g010130, Sopen03g027820, Sopen10g023860, Sopen08g018870,
Sopen05g014350, Sopen11g016920, Sopen01g025730, Sopen01g046280, Sopen00g007540, Sopen01g035900, Sopen01g029700, Sopen07g028630, Sopen06g003210, Sopen07g012920, Sopen06g020860, Sopen05g027570, Sopen10g027740, Sopen03g014300, Sopen11g028490, Sopen10g002100, Sopen02g012370, Sopen05g027210, Sopen06g009720, Sopen12g031790, Sopen09g006090, Sopen10g017800, Sopen02g004710, Sopen04g020480, Sopen09g018010,
Sopen05g009600, Sopen06g033230, Sopen02g036440, Sopen01g027020, Sopen10g011660, Sopen01g041130, Sopen06g016420, Sopen03g005910, Sopen07g014750, Sopen06g020220, Sopen11g008140, Sopen10g036090, Sopen04g014630, Sopen10g014610, Sopen03g013680, Sopen01g049400, Sopen07g002770, Sopen12g004400, Sopen02g028040, Sopen09g030150, Sopen04g029170, Sopen05g017080, Sopen02g024880, Sopen06g022030, Sopen03g012940,
Sopen01g018950, Sopen04g036520, Sopen11g010510, Sopen01g025400, Sopen07g030480, Sopen09g009620, Sopen04g034070, Sopen02g032640, Sopen07g023690, Sopen08g011700, Sopen10g027070, Sopen08g016170, Sopen05g033800, Sopen01g011950, Sopen02g007600, Sopen09g032010, Sopen10g008170, Sopen12g023710, Sopen03g039930, Sopen02g034210, Sopen09g004360, Sopen06g008470, Sopen03g016480, Sopen08g005180, Sopen07g005540,
Sopen03g002740, Sopen12g025680, Sopen06g028110, Sopen10g024590, Sopen11g025930, Sopen01g018600, Sopen01g050790, Sopen03g029180, Sopen09g006020, Sopen12g024410, Sopen04g031530, Sopen12g020760, Sopen03g030080, Sopen12g021070, Sopen10g010940, Sopen03g006900, Sopen02g023720, Sopen03g019900, Sopen12g003610, Sopen03g040110, Sopen06g014800, Sopen04g014060, Sopen07g028390, Sopen00g001990, Sopen12g021320,
Sopen10g019270, Sopen12g002320, Sopen10g018540, Sopen08g018510, Sopen12g007260, Sopen09g008580, Sopen07g011040, Sopen09g021460, Sopen08g001140, Sopen01g032300, Sopen11g009590, Sopen01g025100, Sopen01g014070, Sopen05g014010, Sopen12g013760, Sopen02g017440, Sopen03g028720, Sopen06g011040, Sopen12g004480, Sopen10g014880, Sopen02g025750, Sopen01g001160, Sopen01g039260, Sopen11g028150, Sopen08g030700,
Sopen12g027030, Sopen01g003840, Sopen08g001960, Sopen05g032690, Sopen06g022040, Sopen02g020740, Sopen10g011860, Sopen03g041520, Sopen11g019150, Sopen01g035830, Sopen08g011750, Sopen07g013280, Sopen09g015080, Sopen07g013990, Sopen02g024430, Sopen09g029340, Sopen08g011040, Sopen12g018220, Sopen03g040230, Sopen09g007150, Sopen07g010980, Sopen05g023030, Sopen01g050520, Sopen01g052440, Sopen02g029760,
Sopen07g010800, Sopen09g023660, Sopen09g020660, Sopen03g012250, Sopen10g034980, Sopen01g037610, Sopen06g022020, Sopen00g009470, Sopen06g016010, Sopen09g017600, Sopen01g031070, Sopen05g021920, Sopen03g024130, Sopen03g006480, Sopen06g034390, Sopen01g032220, Sopen03g020950, Sopen03g013360, Sopen11g017450, Sopen12g008320, Sopen06g024690, Sopen07g001860, Sopen07g006380
